Fatty acid beta-oxidation in Poecilia mexicana

Class: Lipid metabolism. Proteins placed by automatic annotation (unreviewed entries).

Member: carnitine O-palmitoyltransferase (EC 2.3.1.21). Genes: ENSPMEG00000002958.1 (A0A3B3WGG0), ENSPMEG00000005084.1 (A0A3B3WM88), ENSPMEG00000012143.1 (A0A3B3X522), ENSPMEG00000013594.1 (A0A3B3X8X3)
  (R)-carnitine + hexadecanoyl-CoA = O-hexadecanoyl-(R)-carnitine + CoA [RHEA:12661]
Member: carnitine O-palmitoyltransferase (EC 2.3.1.21); carnitine O-octanoyltransferase (EC 2.3.1.137). Genes: ENSPMEG00000001812.1 (A0A3B3Y2K2)
  (R)-carnitine + hexadecanoyl-CoA = O-hexadecanoyl-(R)-carnitine + CoA [RHEA:12661]
  octanoyl-CoA + (R)-carnitine = O-octanoyl-(R)-carnitine + CoA [RHEA:17177]
  4,8-dimethylnonanoyl-CoA + (R)-carnitine = O-4,8-dimethylnonanoyl-(R)-carnitine + CoA [RHEA:44860]
  (9Z)-tetradecenoyl-CoA + (R)-carnitine = O-(9Z)-tetradecenoyl-(R)-carnitine + CoA [RHEA:44848]
  (5Z)-tetradecenoyl-CoA + (R)-carnitine = O-(5Z)-tetradecenoyl-(R)-carnitine + CoA [RHEA:44852]
  (R)-carnitine + (9Z)-octadecenoyl-CoA = O-(9Z)-octadecenoyl-(R)-carnitine + CoA [RHEA:44856]
  tetradecanoyl-CoA + (R)-carnitine = O-tetradecanoyl-(R)-carnitine + CoA [RHEA:44832]
  eicosanoyl-CoA + (R)-carnitine = O-eicosanoyl-(R)-carnitine + CoA [RHEA:44844]
  decanoyl-CoA + (R)-carnitine = O-decanoyl-(R)-carnitine + CoA [RHEA:44828]
  (R)-carnitine + octadecanoyl-CoA = O-octadecanoyl-(R)-carnitine + CoA [RHEA:44840]
  dodecanoyl-CoA + (R)-carnitine = O-dodecanoyl-R-carnitine + CoA [RHEA:40279]
Member: carnitine O-palmitoyltransferase (EC 2.3.1.21); carnitine O-octanoyltransferase (EC 2.3.1.137). Genes: ENSPMEG00000001812.1 (A0A3B3Y2K7)
  (R)-carnitine + hexadecanoyl-CoA = O-hexadecanoyl-(R)-carnitine + CoA [RHEA:12661]
  octanoyl-CoA + (R)-carnitine = O-octanoyl-(R)-carnitine + CoA [RHEA:17177]
  4,8-dimethylnonanoyl-CoA + (R)-carnitine = O-4,8-dimethylnonanoyl-(R)-carnitine + CoA [RHEA:44860]
  (R)-carnitine + (9Z)-octadecenoyl-CoA = O-(9Z)-octadecenoyl-(R)-carnitine + CoA [RHEA:44856]
  (5Z)-tetradecenoyl-CoA + (R)-carnitine = O-(5Z)-tetradecenoyl-(R)-carnitine + CoA [RHEA:44852]
  eicosanoyl-CoA + (R)-carnitine = O-eicosanoyl-(R)-carnitine + CoA [RHEA:44844]
  tetradecanoyl-CoA + (R)-carnitine = O-tetradecanoyl-(R)-carnitine + CoA [RHEA:44832]
  dodecanoyl-CoA + (R)-carnitine = O-dodecanoyl-R-carnitine + CoA [RHEA:40279]
  (9Z)-tetradecenoyl-CoA + (R)-carnitine = O-(9Z)-tetradecenoyl-(R)-carnitine + CoA [RHEA:44848]
  decanoyl-CoA + (R)-carnitine = O-decanoyl-(R)-carnitine + CoA [RHEA:44828]
  (R)-carnitine + octadecanoyl-CoA = O-octadecanoyl-(R)-carnitine + CoA [RHEA:44840]
Member: enoyl-CoA hydratase (EC 4.2.1.17); long-chain-3-hydroxyacyl-CoA dehydrogenase (EC 1.1.1.211). Genes: ENSPMEG00000002915.1 (A0A3B3WGF4)
  a (3S)-3-hydroxyacyl-CoA = a (2E)-enoyl-CoA + H2O [RHEA:16105]
  a 4-saturated-(3S)-3-hydroxyacyl-CoA = a (3E)-enoyl-CoA + H2O [RHEA:20724]
  (3S)-hydroxyhexadecanoyl-CoA + NAD(+) = 3-oxohexadecanoyl-CoA + NADH + H(+) [RHEA:31159]
  (3S)-hydroxydecanoyl-CoA + NAD(+) = 3-oxodecanoyl-CoA + NADH + H(+) [RHEA:31187]
  (3S)-hydroxyhexadecanoyl-CoA = (2E)-hexadecenoyl-CoA + H2O [RHEA:31163]
  (3S)-hydroxyoctanoyl-CoA + NAD(+) = 3-oxooctanoyl-CoA + NADH + H(+) [RHEA:31195]
  (3S)-3-hydroxydodecanoyl-CoA = (2E)-dodecenoyl-CoA + H2O [RHEA:31075]
  (3S)-hydroxyoctanoyl-CoA = (2E)-octenoyl-CoA + H2O [RHEA:31199]
  (3S)-3-hydroxydodecanoyl-CoA + NAD(+) = 3-oxododecanoyl-CoA + NADH + H(+) [RHEA:31179]
  (3S)-hydroxytetradecanoyl-CoA + NAD(+) = 3-oxotetradecanoyl-CoA + NADH + H(+) [RHEA:31167]
  1'-[1,2-di-(9Z,12Z-octadecadienoyl)-sn-glycero-3-phospho]-3'-[1-(9Z,12Z-octadecadienoyl)-sn-glycero-3-phospho]-glycerol + (9Z)-octadecenoyl-CoA = 1'-[1,2-di-(9Z,12Z-octadecadienoyl)-sn-glycero-3-phospho]-3'-[1-(9Z,12Z-octadecadienoyl)-2-(9Z-octadecenoyl)-sn-glycero-3-phospho]-glycerol + CoA [RHEA:43676]
  1'-[1,2-di-(9Z,12Z-octadecadienoyl)-sn-glycero-3-phospho]-3'-[1-(9Z,12Z-octadecadienoyl)-sn-glycero-3-phospho]-glycerol + (9Z,12Z)-octadecadienoyl-CoA = 1',3'-bis-[1,2-di-(9Z,12Z-octadecadienoyl)-sn-glycero-3-phospho]-glycerol + CoA [RHEA:43672]
  1'-[1,2-di-(9Z,12Z-octadecadienoyl)-sn-glycero-3-phospho]-3'-[1-(9Z,12Z-octadecadienoyl)-sn-glycero-3-phospho]-glycerol + hexadecanoyl-CoA = 1'-[1,2-di-(9Z,12Z-octadecadienoyl)-sn-glycero-3-phospho]-3'-[1-(9Z,12Z-octadecadienoyl)-2-hexadecanoyl-sn-glycero-3-phospho]-glycerol + CoA [RHEA:43680]
  a long-chain (3S)-3-hydroxy fatty acyl-CoA + NAD(+) = a long-chain 3-oxo-fatty acyl-CoA + NADH + H(+) [RHEA:52656]
Member: enoyl-CoA hydratase (EC 4.2.1.17); long-chain-3-hydroxyacyl-CoA dehydrogenase (EC 1.1.1.211). Genes: ENSPMEG00000002915.1 (A0A3B3WH66)
  a (3S)-3-hydroxyacyl-CoA = a (2E)-enoyl-CoA + H2O [RHEA:16105]
  a 4-saturated-(3S)-3-hydroxyacyl-CoA = a (3E)-enoyl-CoA + H2O [RHEA:20724]
  (3S)-hydroxyhexadecanoyl-CoA + NAD(+) = 3-oxohexadecanoyl-CoA + NADH + H(+) [RHEA:31159]
  (3S)-hydroxydecanoyl-CoA + NAD(+) = 3-oxodecanoyl-CoA + NADH + H(+) [RHEA:31187]
  (3S)-hydroxyoctanoyl-CoA + NAD(+) = 3-oxooctanoyl-CoA + NADH + H(+) [RHEA:31195]
  (3S)-hydroxyhexadecanoyl-CoA = (2E)-hexadecenoyl-CoA + H2O [RHEA:31163]
  (3S)-3-hydroxydodecanoyl-CoA + NAD(+) = 3-oxododecanoyl-CoA + NADH + H(+) [RHEA:31179]
  (3S)-3-hydroxydodecanoyl-CoA = (2E)-dodecenoyl-CoA + H2O [RHEA:31075]
  (3S)-hydroxyoctanoyl-CoA = (2E)-octenoyl-CoA + H2O [RHEA:31199]
  (3S)-hydroxytetradecanoyl-CoA + NAD(+) = 3-oxotetradecanoyl-CoA + NADH + H(+) [RHEA:31167]
  a long-chain (3S)-3-hydroxy fatty acyl-CoA + NAD(+) = a long-chain 3-oxo-fatty acyl-CoA + NADH + H(+) [RHEA:52656]
  1'-[1,2-di-(9Z,12Z-octadecadienoyl)-sn-glycero-3-phospho]-3'-[1-(9Z,12Z-octadecadienoyl)-sn-glycero-3-phospho]-glycerol + (9Z,12Z)-octadecadienoyl-CoA = 1',3'-bis-[1,2-di-(9Z,12Z-octadecadienoyl)-sn-glycero-3-phospho]-glycerol + CoA [RHEA:43672]
  1'-[1,2-di-(9Z,12Z-octadecadienoyl)-sn-glycero-3-phospho]-3'-[1-(9Z,12Z-octadecadienoyl)-sn-glycero-3-phospho]-glycerol + (9Z)-octadecenoyl-CoA = 1'-[1,2-di-(9Z,12Z-octadecadienoyl)-sn-glycero-3-phospho]-3'-[1-(9Z,12Z-octadecadienoyl)-2-(9Z-octadecenoyl)-sn-glycero-3-phospho]-glycerol + CoA [RHEA:43676]
  1'-[1,2-di-(9Z,12Z-octadecadienoyl)-sn-glycero-3-phospho]-3'-[1-(9Z,12Z-octadecadienoyl)-sn-glycero-3-phospho]-glycerol + hexadecanoyl-CoA = 1'-[1,2-di-(9Z,12Z-octadecadienoyl)-sn-glycero-3-phospho]-3'-[1-(9Z,12Z-octadecadienoyl)-2-hexadecanoyl-sn-glycero-3-phospho]-glycerol + CoA [RHEA:43680]
Member: carnitine O-octanoyltransferase (EC 2.3.1.137). Genes: ENSPMEG00000020467.1 (A0A3B3XR87)
  octanoyl-CoA + (R)-carnitine = O-octanoyl-(R)-carnitine + CoA [RHEA:17177]
  4,8-dimethylnonanoyl-CoA + (R)-carnitine = O-4,8-dimethylnonanoyl-(R)-carnitine + CoA [RHEA:44860]
Member: carnitine O-octanoyltransferase (EC 2.3.1.137). Genes: ENSPMEG00000011078.1 (A0A3B3X2D7)
  octanoyl-CoA + (R)-carnitine = O-octanoyl-(R)-carnitine + CoA [RHEA:17177]
  4,8-dimethylnonanoyl-CoA + (R)-carnitine = O-4,8-dimethylnonanoyl-(R)-carnitine + CoA [RHEA:44860]
  decanoyl-CoA + (R)-carnitine = O-decanoyl-(R)-carnitine + CoA [RHEA:44828]
Member: 3-hydroxyacyl-CoA dehydrogenase (EC 1.1.1.35); enoyl-CoA hydratase (EC 4.2.1.17); Delta(3)-Delta(2)-enoyl-CoA isomerase (EC 5.3.3.8). Genes: ENSPMEG00000001690.1 (A0A3B3WDI6)
  a (3S)-3-hydroxyacyl-CoA + NAD(+) = a 3-oxoacyl-CoA + NADH + H(+) [RHEA:22432]
  a 4-saturated-(3S)-3-hydroxyacyl-CoA = a (3E)-enoyl-CoA + H2O [RHEA:20724]
  a (3E)-enoyl-CoA = a 4-saturated (2E)-enoyl-CoA [RHEA:45228]
  a (3Z)-enoyl-CoA = a 4-saturated (2E)-enoyl-CoA [RHEA:45900]
  (3S)-hydroxyhexadecanoyl-CoA + NAD(+) = 3-oxohexadecanoyl-CoA + NADH + H(+) [RHEA:31159]
  (3S)-hydroxyhexanoyl-CoA = (2E)-hexenoyl-CoA + H2O [RHEA:30547]
  (3S)-hydroxydecanoyl-CoA = (2E)-decenoyl-CoA + H2O [RHEA:31191]
  (3S)-hydroxydecanoyl-CoA + NAD(+) = 3-oxodecanoyl-CoA + NADH + H(+) [RHEA:31187]
  (3E)-decenoyl-CoA = (2E)-decenoyl-CoA [RHEA:45752]
  (3E)-hexenoyl-CoA = (2E)-hexenoyl-CoA [RHEA:45736]
  (3S)-hydroxyhexadecanoyl-CoA = (2E)-hexadecenoyl-CoA + H2O [RHEA:31163]
  (3E,5Z)-tetradecadienoyl-CoA = (2E,5Z)-tetradecadienoyl-CoA [RHEA:47464]
  (3Z)-hexenoyl-CoA = (2E)-hexenoyl-CoA [RHEA:45748]
  (3E,5Z)-octadienoyl-CoA = (2E,5Z)-octadienoyl-CoA [RHEA:49932]
  (2S,3S)-3-hydroxy-2-methylbutanoyl-CoA = (2E)-2-methylbut-2-enoyl-CoA + H2O [RHEA:31119]
  (2E)-hexadecenedioyl-CoA + H2O = (3S)-hydroxyhexadecanedioyl-CoA [RHEA:40259]
  (3S)-hydroxyhexadecanedioyl-CoA + NAD(+) = 3-oxohexadecanedioyl-CoA + NADH + H(+) [RHEA:40267]
Member: 3-hydroxyacyl-CoA dehydrogenase (EC 1.1.1.35); enoyl-CoA hydratase (EC 4.2.1.17); Delta(3)-Delta(2)-enoyl-CoA isomerase (EC 5.3.3.8). Genes: ENSPMEG00000001690.1 (A0A3B3Y2C5)
  a (3S)-3-hydroxyacyl-CoA + NAD(+) = a 3-oxoacyl-CoA + NADH + H(+) [RHEA:22432]
  a 4-saturated-(3S)-3-hydroxyacyl-CoA = a (3E)-enoyl-CoA + H2O [RHEA:20724]
  a (3E)-enoyl-CoA = a 4-saturated (2E)-enoyl-CoA [RHEA:45228]
  a (3Z)-enoyl-CoA = a 4-saturated (2E)-enoyl-CoA [RHEA:45900]
  (3S)-hydroxyhexadecanoyl-CoA + NAD(+) = 3-oxohexadecanoyl-CoA + NADH + H(+) [RHEA:31159]
  (3S)-hydroxyhexanoyl-CoA = (2E)-hexenoyl-CoA + H2O [RHEA:30547]
  (3S)-hydroxydecanoyl-CoA = (2E)-decenoyl-CoA + H2O [RHEA:31191]
  (3S)-hydroxydecanoyl-CoA + NAD(+) = 3-oxodecanoyl-CoA + NADH + H(+) [RHEA:31187]
  (3E)-decenoyl-CoA = (2E)-decenoyl-CoA [RHEA:45752]
  (3E)-hexenoyl-CoA = (2E)-hexenoyl-CoA [RHEA:45736]
  (3S)-hydroxyhexadecanoyl-CoA = (2E)-hexadecenoyl-CoA + H2O [RHEA:31163]
  (3E,5Z)-tetradecadienoyl-CoA = (2E,5Z)-tetradecadienoyl-CoA [RHEA:47464]
  (3E,5Z)-octadienoyl-CoA = (2E,5Z)-octadienoyl-CoA [RHEA:49932]
  (3Z)-hexenoyl-CoA = (2E)-hexenoyl-CoA [RHEA:45748]
  (3S)-hydroxyhexadecanedioyl-CoA + NAD(+) = 3-oxohexadecanedioyl-CoA + NADH + H(+) [RHEA:40267]
  (2E)-hexadecenedioyl-CoA + H2O = (3S)-hydroxyhexadecanedioyl-CoA [RHEA:40259]
  (2S,3S)-3-hydroxy-2-methylbutanoyl-CoA = (2E)-2-methylbut-2-enoyl-CoA + H2O [RHEA:31119]
Member. Genes: ENSPMEG00000002691.1 (A0A3B3WG03)
  (3E,5Z,8Z,11Z,14Z)-eicosapentaenoyl-CoA = (2E,4E,8Z,11Z,14Z)-eicosapentaenoyl-CoA [RHEA:45224]
  (3E,5Z)-octadienoyl-CoA = (2E,4E)-octadienoyl-CoA [RHEA:45244]
Other members. Genes: ENSPMEG00000008159.1 (A0A3B3YD06), ENSPMEG00000011067.1 (A0A3B3YHZ8)
